Pathway: Biosynthesis of vancomycin group antibiotics - Rhodococcus opacus PD630
KEGG pathway roa01055
Organism: Rhodococcus opacus PD630 (Prokaryotes > Bacteria > Actinomycetota > Rhodococcus)
The steps and any description are KEGG's general ones. This genome's genes are matched to them by orthology.
Class: Metabolism > Metabolism of terpenoids and polyketides

Reactions
- dTDP-glucose => dTDP-4-oxo-6-deoxy-D-glucose. dTDP-glucose <=> dTDP-4-oxo-6-deoxy-D-glucose + H2O (R06513, EC 4.2.1.46). Catalysed by dTDP-glucose 4,6-dehydratase: Pd630_LPD00496.

Other genes on the map
- Pd630_LPD07907: putative glycosyltransferase [K16444; EC 2.4.1.310]

Compounds on the reference map, across all species
L-Tyrosine; Malonyl-CoA; dTDP-glucose; 3-(4-Hydroxyphenyl)pyruvate; (S)-4-Hydroxymandelate; 4-Hydroxyphenylglyoxylate; dTDP-3,4-dioxo-2,6-dideoxy-D-glucose; Vancomycin; dTDP-4-oxo-6-deoxy-D-glucose; Chloroeremomycin; 3,5-Dihydroxy-phenylglycine; dTDP-3-amino-2,3,6-trideoxy-4-keto-D-glucose; dTDP-3-amino-2,3,6-trideoxy-C-methyl-D-erythro-hexopyranos-4-ulose; dTDP-L-4-oxovancosamine; dTDP-L-epivancosamine; dTDP-L-vancosamine; L-4-Hydroxyphenylglycine; 3,5-Dihydroxyphenylacetyl-CoA; 3,5-Dihydroxyphenylglyoxylate

Drugs
- Vancomycin (USP)

Related pathways
- Phenylalanine, tyrosine and tryptophan biosynthesis; Amino sugar and nucleotide sugar metabolism; Pyruvate metabolism
